EMBL GEMs Bordetella avium 197N: Alternate Carbon Metabolism
Organism: Bordetella avium 197N
69 reactions and 61 genes.
The model file names no subsystems; reactions are grouped by the subsystem or pathway that their identifiers have in BiGG, VMH, KEGG or MetaCyc, so a group may be only a fragment of its pathway.

1. 2-dehydro-D-gluconate reductase (NADH)
   H+ + NADH + 2-Dehydro-D-gluconate -> D-Gluconate + NAD+  (cytosol)
   Genes: WP_012417775.1

2. 5-dehydro-D-gluconate reductase, EC 1.1.1.69
   5-Dehydro-D-gluconate + H+ + NADPH <-> D-Gluconate + NADP+  (cytosol)
   Genes: U0029_RS00145

3. 2-dehydro-D-gluconate reductase (NADPH), EC 1.1.1.215
   H+ + NADPH + 2-Dehydro-D-gluconate -> D-Gluconate + NADP+  (cytosol)
   Genes: WP_012417775.1

4. 2hh24dd hydratase
   H2O + 2-Hydroxyhepta-2-4-dienedioate -> 2,4-Dihydroxyhept-2-enedioate  (cytosol)
   Genes: hpaH

5. 2,4-dihydroxyhept-2-ene-1,7-dioic acid aldolase, EC 4.1.2.52
   2,4-Dihydroxyhept-2-enedioate -> Pyruvate + Succinic semialdehyde  (cytosol)
   Genes: hpaI

6. Methylisocitrate lyase, EC 4.1.3.30
   Methylisocitrate <-> Pyruvate + Succinate  (cytosol)
   Genes: WP_012416645.1 or prpB or WP_012418905.1

7. Propanoyl-CoA: succinate CoA-transferase, EC 2.8.3.1
   Propanoyl-CoA + Succinate -> Propionate (n-C3:0) + Succinyl-CoA  (cytosol)
   Genes: WP_012418158.1

8. Acetate-CoA ligase (ADP-forming), EC 6.2.1.13
   ATP + CoA + Propionate (n-C3:0) -> ADP + Phosphate + Propanoyl-CoA  (cytosol)
   Genes: WP_012416828.1 or acs

9. 2-methylcitrate synthase, EC 2.3.3.5
   H2O + Oxaloacetate + Propanoyl-CoA -> 2-Methylcitrate + CoA + H+  (cytosol)
   Genes: WP_012416860.1

10. 2-methylcitrate dehydratase, EC 4.2.1.79
   2-Methylcitrate -> Cis-2-Methylaconitate + H2O  (cytosol)

11. 2-methylisocitrate dehydratase, EC 4.2.1.99
   Cis-2-Methylaconitate + H2O <-> Methylisocitrate  (cytosol)
   Genes: acnB or acnA or WP_012418374.1

12. Phosphate acetyltransferase, EC 2.3.1.8
   Phosphate + Propanoyl-CoA -> CoA + Propanoyl phosphate  (cytosol)

13. Propionate kinase, EC 2.7.2.15
   ADP + Propanoyl phosphate <-> ATP + Propionate (n-C3:0)  (cytosol)
   Genes: U0029_RS13075

14. 3-hydroxycinnamate hydroxylase, EC 1.14.13.127
   3-hydroxycinnamic acid + H+ + NADH + O2 -> 2,3-dihydroxicinnamic acid + H2O + NAD+  (cytosol)
   Genes: WP_012418764.1 or WP_039051420.1

15. 2,3-dihydroxycinnamate 1,2-dioxygenase, EC 1.13.11.16
   2,3-dihydroxicinnamic acid + O2 -> H+ + 2-hydroxy-6-ketononatrienedioate  (cytosol)

16. 2-hydroxy-6-ketononotrienedioate hydrolase, EC 3.7.1.14
   H2O + 2-hydroxy-6-ketononatrienedioate -> Fumarate + H+ + 2-Oxopent-4-enoate  (cytosol)
   Genes: U0029_RS14490

17. 2-oxopent-4-enoate hydratase, EC 4.2.1.80
   H2O + 2-Oxopent-4-enoate -> 4-Hydroxy-2-oxopentanoate  (cytosol)
   Genes: hpaH or WP_039051517.1

18. 4-hydroxy-2-oxopentanoate aldolase, EC 4.1.3.39
   4-Hydroxy-2-oxopentanoate -> Acetaldehyde + Pyruvate  (cytosol)
   Genes: WP_039051516.1

19. Aldehyde dehydrogenase (acetaldehyde, NAD), EC 1.2.1.5
   Acetaldehyde + H2O + NAD+ -> Acetate + 2 H+ + NADH  (cytosol)
   Genes: WP_012417576.1 or U0029_RS07045

20. 3-(3-hydroxy-phenyl)propionate hydroxylase, EC 1.14.13.127
   3-(3-hydroxy-phenyl)propionate + H+ + NADH + O2 -> 3-(2,3-Dihydroxyphenyl)propanoate + H2O + NAD+  (cytosol)
   Genes: WP_012418764.1 or WP_039051420.1

21. 2,3-dihydroxypheylpropionate 1,2-dioxygenase, EC 1.13.11.16
   3-(2,3-Dihydroxyphenyl)propanoate + O2 -> H+ + 2-Hydroxy-6-oxonona-2,4-diene-1,9-dioate  (cytosol)

22. 2-hydroxy-6-ketonona-2,4-dienedioic acid hydrolase, EC 3.7.1.14
   H2O + 2-Hydroxy-6-oxonona-2,4-diene-1,9-dioate -> H+ + 2-Oxopent-4-enoate + Succinate  (cytosol)
   Genes: U0029_RS14490

23. Arabinose-5-phosphate isomerase, EC 5.3.1.13
   D-Ribulose 5-phosphate <-> D-Arabinose 5-phosphate  (cytosol)
   Genes: WP_012418752.1

24. N-acetylmuramate 6-phosphate hydrolase, EC 4.2.1.126
   N-acetylmuramate 6-phosphate + H2O -> N-Acetyl-D-glucosamine 6-phosphate + D-Lactate  (cytosol)

25. Alcohol dehydrogenase (glycerol), EC 1.1.1.72
   D-Glyceraldehyde + H+ + NADH <-> Glycerol + NAD+  (cytosol)
   Genes: U0029_RS00630

26. Glycerol dehydrogenase, EC 1.1.1.6
   Glycerol + NAD+ -> Dihydroxyacetone + H+ + NADH  (cytosol)
   Genes: U0029_RS15035

27. Glycerol kinase, EC 2.7.1.30
   ATP + Glycerol -> ADP + Glycerol 3-phosphate + H+  (cytosol)
   Genes: glpK

28. Glycerol-3-phosphate dehydrogenase (NADP), EC 1.1.1.94
   Glycerol 3-phosphate + NADP+ <-> Dihydroxyacetone phosphate + H+ + NADPH  (cytosol)
   Genes: U0029_RS15935

29. Aldehyde dehydrogenase (butanal, NAD)
   Butanal + H2O + NAD+ -> Butyrate (n-C4:0) + 2 H+ + NADH  (cytosol)
   Genes: WP_012417576.1

30. Acetyl-CoA:butyrate-CoA transferase, EC 2.8.3.8
   Acetyl-CoA + Butyrate (n-C4:0) -> Acetate + Butanoyl-CoA  (cytosol)
   Genes: WP_012416837.1 and WP_039051973.1

31. Allantoate amidohydrolase, EC 3.5.3.9
   Allantoate + 2 H+ + 2 H2O -> CO2 + 2 Ammonium + (-)-Ureidoglycolate  (cytosol)

32. L-fucose isomerase, EC 5.3.1.3
   D Arabinose <-> D-Ribulose  (cytosol)
   Genes: WP_039051711.1

33. L-arabinose isomerase, EC 5.3.1.4
   L-Arabinose <-> L-Ribulose  (cytosol)

34. L-ribulokinase (L-ribulose), EC 2.7.1.16
   ATP + L-Ribulose -> ADP + H+ + L-Ribulose 5-phosphate  (cytosol)

35. L-ribulose-phosphate 4-epimerase, EC 5.1.3.4
   L-Ribulose 5-phosphate <-> D-Xylulose 5-phosphate  (cytosol)
   Genes: U0029_RS16035

36. 3,5-cyclic-nucleotide phosphodiesterase
   H2O + Cyclic diguanosine monophosphate -> H+ + 5-Phosphoguanylyl(3->5)guanosine  (cytosol)
   Genes: U0029_RS16645 or U0029_RS09755 or WP_012417882.1 or WP_012417985.1 or WP_012418102.1

37. Cytidine hydrolase, EC 3.2.2.8
   Cytidine + H2O -> Cytosine + D-Ribose  (cytosol)

38. Ribokinase, EC 2.7.1.15
   ATP + D-Ribose -> ADP + H+ + Alpha-D-Ribose 5-phosphate  (cytosol)

39. Glycerol-2-phosphate phosphatase, EC 3.1.3.19
   Glycerol 2-phosphate + H2O -> Glycerol + Phosphate  (cytosol)
   Genes: U0029_RS04605 or U0029_RS02835

40. Hydroxypyruvate isomerase, EC 5.3.1.22
   Hydroxypyruvate <-> 2-Hydroxy-3-oxopropanoate  (cytosol)
   Genes: WP_012417056.1

41. Tartronate semialdehyde reductase, EC 1.1.1.60
   2-Hydroxy-3-oxopropanoate + H+ + NADH <-> (R)-Glycerate + NAD+  (cytosol)
   Genes: WP_012416720.1 or U0029_RS02570

42. Hydroxypyruvate reductase (NADH), EC 1.1.1.81
   H+ + Hydroxypyruvate + NADH -> (R)-Glycerate + NAD+  (cytosol)
   Genes: WP_012417775.1 or WP_012418865.1 or WP_039051947.1

43. Hydroxypyruvate reductase (NADPH), EC 1.1.1.81
   H+ + Hydroxypyruvate + NADPH -> (R)-Glycerate + NADP+  (cytosol)
   Genes: WP_012417775.1 or WP_039051947.1

44. Lactaldehyde dehydrogenase, EC 1.2.1.22
   H2O + L-Lactaldehyde + NAD+ -> 2 H+ + L-Lactate + NADH  (cytosol)
   Genes: WP_012417576.1 or U0029_RS00630

45. Malate decarboxylating oxidoreductase (decarboxylating), EC 1.1.1.83
   D-Malate + NAD+ -> CO2 + NADH + Pyruvate  (cytosol)
   Genes: WP_039051945.1

46. Maltodextrin glucosidase (maltopentaose), EC 3.2.1.74
   H2O + Maltopentaose -> D-Glucose + Maltotetraose  (cytosol)
   Genes: WP_039051959.1

47. Maltodextrin glucosidase (maltotetraose)
   H2O + Maltotetraose -> D-Glucose + Maltotriose  (cytosol)
   Genes: WP_039051959.1

48. Maltodextrin glucosidase (maltotriose), EC 3.2.1.20
   H2O + Maltotriose -> D-Glucose + Maltose  (cytosol)
   Genes: WP_039051959.1

49. Amylomaltase (maltohexaose), EC 2.4.1.25
   Maltose + Maltohexaose -> D-Glucose + Maltoheptaose  (cytosol)

50. Maltodextrin glucosidase (maltoheptaose), EC 3.2.1.20
   H2O + Maltoheptaose -> D-Glucose + Maltohexaose  (cytosol)
   Genes: WP_039051959.1

51. Phenylacetate-CoA ligase, EC 6.2.1.30
   ATP + CoA + Phenylacetic acid -> AMP + Phenylacetyl-CoA + Diphosphate  (cytosol)
   Genes: U0029_RS16230 or WP_012417069.1

52. Ring 1,2-phenylacetyl-CoA epoxidase (NADPH)
   H+ + NADPH + O2 + Phenylacetyl-CoA -> H2O + NADP+ + Ring 1,2-epoxyphenylacetyl-CoA  (cytosol)

53. Ring 1,2-epoxyphenylacetyl-CoA isomerase (oxepin-CoA forming)
   Ring 1,2-epoxyphenylacetyl-CoA <-> 2-oxepin-2(3H)-ylideneacetyl-CoA  (cytosol)
   Genes: WP_012417067.1

54. Oxepin-CoA hydrolase/ 3-oxo-5,6-dehydrosuberyl-CoA semialdehyde dehydrogenase (NADP+)
   2-oxepin-2(3H)-ylideneacetyl-CoA + 2 H2O + NADP+ -> 3-oxo-5,6-dehydrosuberyl-CoA + 2 H+ + NADPH  (cytosol)

55. 3-oxo-5,6-dehydrosuberyl-CoA thiolase, EC 2.3.1.223
   3-oxo-5,6-dehydrosuberyl-CoA + CoA -> 2,3-dehydroadipyl-CoA + Acetyl-CoA  (cytosol)
   Genes: WP_012417067.1 and WP_012417760.1

56. 2,3-dehydroadipyl-CoA hydratase, EC 4.2.1.17
   2,3-dehydroadipyl-CoA + H2O <-> (3S)-3-Hydroxyadipyl-CoA  (cytosol)
   Genes: U0029_RS01090

57. 3-hydroxyadipyl-CoA dehydrogenase (NAD+), EC 1.1.1.35
   (3S)-3-Hydroxyadipyl-CoA + NAD+ <-> H+ + NADH + 3-Oxoadipyl-CoA  (cytosol)
   Genes: WP_012416014.1

58. Acetyl-CoA:hexanoate-CoA transferase, EC 2.8.3.8
   Acetyl-CoA + Hexanoate (n-C6:0) -> Acetate + Hexanoyl-CoA (n-C6:0CoA)  (cytosol)
   Genes: WP_012416837.1 and WP_039051973.1

59. Phosphoglycolate phosphatase, EC 3.1.3.18
   2-Phosphoglycolate + H2O -> Glycolate + Phosphate  (cytosol)
   Genes: U0029_RS16105 or U0029_RS11850 or U0029_RS00910

60. Glycolate oxidase
   Glycolate + Ubiquinone-8 -> Glyoxylate + Ubiquinol-8  (cytosol)
   Genes: (glcE and U0029_RS07305) or (glcF and glcE and U0029_RS07305)

61. Glycolate oxidase
   Glycolate + Menaquinone 8 -> Glyoxylate + Menaquinol 8  (cytosol)
   Genes: (glcE and U0029_RS07305) or (glcF and glcE and U0029_RS07305)

62. Glycolate oxidase
   2-Demethylmenaquinone 8 + Glycolate -> 2-Demethylmenaquinol 8 + Glyoxylate  (cytosol)
   Genes: (glcE and U0029_RS07305) or (glcF and glcE and U0029_RS07305)

63. Phosphoglucomutase, EC 5.4.2.5
   D-Glucose 1-phosphate <-> D-Glucose 6-phosphate  (cytosol)
   Genes: WP_012418806.1

64. Phosphomannomutase, EC 5.4.2.8
   D-Mannose 1-phosphate <-> D-Mannose 6-phosphate  (cytosol)
   Genes: WP_039051421.1

65. Trehalose-phosphatase, EC 3.1.3.12
   H2O + Alpha,alpha'-Trehalose 6-phosphate -> Phosphate + Trehalose  (cytosol)
   Genes: U0029_RS13075

66. Alpha,alpha-trehalase, EC 3.2.1.28
   H2O + Trehalose -> 2 D-Glucose  (cytosol)

67. UDPglucose 4-epimerase, EC 5.1.3.2
   UDPglucose <-> UDPgalactose  (cytosol)

68. Formyl-CoA Transferase, EC 2.8.3.16
   Formyl-CoA + Oxalate <-> Formate + Oxalyl-CoA  (cytosol)
   Genes: WP_012416306.1 or U0029_RS01110

69. Oxalyl-CoA decarboxylase, EC 4.1.1.8
   H+ + Oxalyl-CoA -> CO2 + Formyl-CoA  (cytosol)

Genes: WP_012417775.1, hpaH, WP_012418764.1, WP_039051420.1, U0029_RS00145, WP_012418752.1, WP_012416828.1, acs, U0029_RS00630, WP_012417576.1, U0029_RS07045, WP_039051711.1, WP_012416837.1, WP_039051973.1, U0029_RS16645, U0029_RS09755, WP_012417882.1, WP_012417985.1, WP_012418102.1, U0029_RS01090, hpaI, WP_012416306.1, U0029_RS01110, U0029_RS04605, U0029_RS02835, U0029_RS15935, U0029_RS15035, glcE, U0029_RS07305, glcF, glpK, WP_012416014.1, U0029_RS14490, WP_039051516.1, WP_012417056.1, WP_012418865.1, WP_039051947.1, WP_039051945.1, WP_012416645.1, prpB, WP_012418905.1, WP_012416860.1, acnB, acnA, WP_012418374.1, WP_039051959.1, WP_039051517.1, WP_012417067.1, WP_012417760.1, U0029_RS16230, WP_012417069.1, U0029_RS16105, U0029_RS11850, U0029_RS00910, WP_012418806.1, WP_039051421.1, U0029_RS13075, WP_012418158.1, U0029_RS16035, WP_012416720.1, U0029_RS02570